# Ubiquinone and other terpenoid-quinone biosynthesis - Thermosulfidibacter takaii
KEGG pathway ttk00130
Organism: Thermosulfidibacter takaii (Prokaryotes > Bacteria > Thermosulfidibacterota > Thermosulfidibacter)
Genes are placed on KEGG's reference pathway by orthology. The organism may not use every step.
Class: Metabolism > Metabolism of cofactors and vitamins

[Menaquinone biosynthesis, futalosine pathway (module M00930, complete in this genome)]
1) Chorismate => 3-[(1-Carboxyvinyl)oxy]benzoate. Chorismate <=> 3-[(1-Carboxyvinyl)oxy]benzoate + H2O (R10666, EC 4.2.1.151). Catalysed by chorismate dehydratase: TST_1167.
2) 3-[(1-Carboxyvinyl)oxy]benzoate => 6-Amino-6-deoxyfutalosine. S-Adenosyl-L-methionine + 3-[(1-Carboxyvinyl)oxy]benzoate + H2O <=> 6-Amino-6-deoxyfutalosine + L-Methionine + HCO3- (R10667, EC 2.5.1.120). Catalysed by aminodeoxyfutalosine synthase: TST_1168.
3) 6-Amino-6-deoxyfutalosine => Futalosine. 6-Amino-6-deoxyfutalosine + H2O <=> Futalosine + Ammonia (R10695, EC 3.5.4.40). Catalysed by aminodeoxyfutalosine deaminase: TST_1675.
4) Futalosine => Dehypoxanthine futalosine. Futalosine + H2O <=> Dehypoxanthine futalosine + Hypoxanthine (R08587, EC 3.2.2.26). Catalysed by futalosine hydrolase: mtnN (TST_1334).
5) Dehypoxanthine futalosine => Cyclic dehypoxanthine futalosine. Dehypoxanthine futalosine + S-Adenosyl-L-methionine <=> Cyclic dehypoxanthine futalosine + 5'-Deoxyadenosine + L-Methionine (R08588, EC 1.21.98.1). Catalysed by cyclic dehypoxanthinyl futalosine synthase: TST_1166.
6) Cyclic dehypoxanthine futalosine => 1,4-Dihydroxy-6-naphthoate. Cyclic dehypoxanthine futalosine <=> 1,4-Dihydroxy-6-naphthoate + Glycerone (R08589, EC 4.1.99.29). Catalysed by 5,8-dihydroxy-2-naphthoate synthase: TST_1323.

[Further reactions]
- 4-Hydroxybenzoate + all-trans-Polyprenyl diphosphate => 4-Hydroxy-3-polyprenylbenzoate. all-trans-Polyprenyl diphosphate + 4-Hydroxybenzoate <=> 4-Hydroxy-3-polyprenylbenzoate + Diphosphate (R05000, EC 2.5.1.39). Catalysed by 4-hydroxybenzoate polyprenyltransferase: ubiA (TST_0882).
- 2-Methoxy-6-all-trans-polyprenyl-1,4-benzoquinol => 5-Methoxy-2-methyl-3-(all-trans-polyprenyl)benzene-1,4-diol. S-Adenosyl-L-methionine + 2-Methoxy-6-all-trans-polyprenyl-1,4-benzoquinol <=> S-Adenosyl-L-homocysteine + 5-Methoxy-2-methyl-3-(all-trans-polyprenyl)benzene-1,4-diol (R09737, EC 2.1.1.201). Catalysed by demethylmenaquinone methyltransferase / 2-methoxy-6-polyprenyl-1,4-benzoquinol methylase: ubiE (TST_0057).
- Demethylmenaquinol => Menaquinol. Demethylmenaquinol + S-Adenosyl-L-methionine <=> Menaquinol + S-Adenosyl-L-homocysteine (R09736, EC 2.1.1.163). Catalysed by demethylmenaquinone methyltransferase / 2-methoxy-6-polyprenyl-1,4-benzoquinol methylase: ubiE.
- 4-Hydroxy-3-polyprenylbenzoate => 2-Polyprenylphenol. 2-Polyprenylphenol + CO2 <=> 4-Hydroxy-3-polyprenylbenzoate (R04985, EC 4.1.1.98). Catalysed by 4-hydroxy-3-polyprenylbenzoate decarboxylase: ubiD (TST_0056); flavin prenyltransferase: ubiX (TST_0273).
- 2-Polyprenyl-6-methoxy-1,4-benzoquinone + S-Adenosyl-L-methionine <=> 2-Polyprenyl-3-methyl-6-methoxy-1,4-benzoquinone + S-Adenosyl-L-homocysteine (R08774). Catalysed by demethylmenaquinone methyltransferase / 2-methoxy-6-polyprenyl-1,4-benzoquinol methylase: ubiE.

[Modules complete in this genome]
- Menaquinone biosynthesis, futalosine pathway (M00930)
